# CER1
Organism: Homo sapiens
Evidence: text mining, prediction, high-throughput screens or automatic expansion of pathway diagrams; not curated as such by hand
Identifier: O95813
Protein name: Cerberus

Text-mined or predicted regulation:
HHEX (Hematopoietically-expressed homeobox protein HHEX) represses transcription of CER1 [GEREDB; PMID 10804173]
Transcription factors without a cited paper, each regulates transcription of CER1: EOMES, SMAD4 [ReMap, DoRothEA confidence D]